Organism: Selaginella moellendorffii
Source: MapMan bin assignment (PLAZA 5.0)

Genes assigned to this bin (1):
- SMO367G1131

MapMan bin: Protein biosynthesis > ribosome biogenesis > small ribosomal subunit (SSU) > SSU processome > pre-40S ribosomal subunit nuclear assembly > assembly factor (FAP7)
Identifier: 17.1.3.2.1.15
Parent bin: Protein biosynthesis > ribosome biogenesis > small ribosomal subunit (SSU) > SSU processome > pre-40S ribosomal subunit nuclear assembly
